MapMan bin: RNA biosynthesis > organelle machinery > RNA polymerase activities > plastid-encoded RNA polymerase (PEP) complex > regulatory co-factor components > component TAC13
Species: Solanum lycopersicum
Database: MapMan bin assignment (PLAZA 5.0)
Identifier: 15.6.1.2.3.4
Parent bin: RNA biosynthesis > organelle machinery > RNA polymerase activities > plastid-encoded RNA polymerase (PEP) complex > regulatory co-factor components

Genes assigned to this bin (1):
- Solyc09g011830.4
